# Cyanoamino acid metabolism - Kitasatospora camelliae
KEGG pathway kcm00460
Organism: Kitasatospora camelliae (Prokaryotes > Bacteria > Actinomycetota > Kitasatospora)
Genes are placed on KEGG's reference pathway by orthology. The organism may not use every step.
Only part of this genome's gene assignments is listed here.
Class: Metabolism > Metabolism of other amino acids

[Reactions]
* 3-Cyano-L-alanine => gamma-Glutamyl-beta-cyanoalanine. 3-Cyano-L-alanine + L-Glutamate <=> gamma-Glutamyl-beta-cyanoalanine + H2O (R03970, EC 2.3.2.2). Catalysed by gamma-glutamyltranspeptidase / glutathione hydrolase: ggt (ABWK59_27295).
* 3-Aminopropiononitrile => gamma-Glutamyl-beta-aminopropiononitrile. 3-Aminopropiononitrile + L-Glutamate <=> gamma-Glutamyl-beta-aminopropiononitrile + H2O (R03971, EC 2.3.2.2). Catalysed by gamma-glutamyltranspeptidase / glutathione hydrolase: ggt.
* Dhurrin => (S)-4-Hydroxymandelonitrile. Dhurrin + H2O <=> (S)-4-Hydroxymandelonitrile + beta-D-Glucose (R10035, EC 3.2.1.21). Catalysed by beta-glucosidase: ABWK59_08920.
* Glycine <=> L-Serine. 5,10-Methylenetetrahydrofolate + Glycine + H2O <=> Tetrahydrofolate + L-Serine (R00945, EC 2.1.2.1). Catalysed by glycine hydroxymethyltransferase: ABWK59_22035.
* Prunasin => Mandelonitrile. Prunasin + H2O <=> Mandelonitrile + D-Glucose (R02558, EC 3.2.1.21). Catalysed by beta-glucosidase: ABWK59_08920.
* Amygdalin => Prunasin. Prunasin + D-Glucose <=> Amygdalin + H2O (R02985, EC 3.2.1.21). Catalysed by beta-glucosidase: ABWK59_08920.
* Lotaustralin => (2R)-2-Hydroxy-2-methylbutanenitrile. Lotaustralin + H2O <=> (2R)-2-Hydroxy-2-methylbutanenitrile + beta-D-Glucose (R10039, EC 3.2.1.21). Catalysed by beta-glucosidase: ABWK59_08920.
* Linamarin => Acetone cyanohydrin. Linamarin + H2O <=> Acetone cyanohydrin + beta-D-Glucose (R10040, EC 3.2.1.21). Catalysed by beta-glucosidase: ABWK59_08920.
